Organism: Acromyrmex echinatior. Proteins placed by automatic annotation (unreviewed entries).

Sub-pathway: 5-aminolevulinate from glycine
Step 1 of 1: 5-aminolevulinate synthase (EC 2.3.1.37). Genes: G5I_07767 (F4WPP7)
  succinyl-CoA + glycine + H(+) = 5-aminolevulinate + CO2 + CoA [RHEA:12921]

Sub-pathway: coproporphyrinogen-III from 5-aminolevulinate
Step 1 of 4: porphobilinogen synthase (EC 4.2.1.24). Genes: G5I_00967 (F4W674)
  2 5-aminolevulinate = porphobilinogen + 2 H2O + H(+) [RHEA:24064]
Step 3 of 4: uroporphyrinogen-III synthase (EC 4.2.1.75). Genes: G5I_02124 (F4W9H2)
  hydroxymethylbilane = uroporphyrinogen III + H2O [RHEA:18965]
Step 4 of 4: uroporphyrinogen decarboxylase (EC 4.1.1.37). Genes: G5I_00867 (F4W6N5)
  uroporphyrinogen III + 4 H(+) = coproporphyrinogen III + 4 CO2 [RHEA:19865]

Sub-pathway: protoporphyrin-IX from protoporphyrinogen-IX
Step 1 of 1: protoporphyrinogen oxidase (EC 1.3.3.4). Genes: G5I_12037 (F4X178)
  protoporphyrinogen IX + 3 O2 = protoporphyrin IX + 3 H2O2 [RHEA:25576]

Not placed at a step:
Other members. Genes: G5I_10022 (F4WVS1), G5I_14767 (F4X8M7)

Pathway: protoporphyrin-IX biosynthesis (porphyrin-containing compound metabolism) in Acromyrmex echinatior.
